Organism: Zea mays Ms71
Source: MaizeGDB_E2P2_Ms71 E2P2 pathway table (computationally predicted pathway/genome database)

Reactions in order:
1. ATP + L-aspartate + L-glutamine + H2O => AMP + diphosphate + L-asparagine + L-glutamate + H+ (EC 6.3.5.4)
   enzyme: asparagine synthase (glutamine-hydrolyzing), encoded by Zm00035ab014020, Zm00035ab030600, Zm00035ab033800, Zm00035ab037330, Zm00035ab037340, Zm00035ab075030, Zm00035ab150410, Zm00035ab168470, Zm00035ab174660, Zm00035ab174670, Zm00035ab260070, Zm00035ab260080, Zm00035ab363340, Zm00035ab363350, Zm00035ab394320, Zm00035ab396120, Zm00035ab396130, Zm00035ab411550, Zm00035ab421450

Genes (19): Zm00035ab014020, Zm00035ab030600, Zm00035ab033800, Zm00035ab037330, Zm00035ab037340, Zm00035ab075030, Zm00035ab150410, Zm00035ab168470, Zm00035ab174660, Zm00035ab174670, Zm00035ab260070, Zm00035ab260080, Zm00035ab363340, Zm00035ab363350, Zm00035ab394320, Zm00035ab396120, Zm00035ab396130, Zm00035ab411550, Zm00035ab421450

Pathway name: L-asparagine biosynthesis I

Identifier: ASPARAGINE-BIOSYNTHESIS
Pathway class: L-asparagine Biosynthesis
Linked pathways: L-aspartate -> L-aspartate biosynthesis
Evidence in the reference record: experimental

Summary (from the reference record of this pathway):
In addition to be a building block for protein synthesis, asparagine, along with glutamate, glutamine, and aspartate are used to transport nitrogen through out the plant, and they represent 70% total free amino acids in Arabidopsis. Nitrogen is first assimilated from the soil into glutamine and glutamate via glutamine synthetase and glutamate synthase, and later into aspartate and asparagine via aspartate aminotransferase and asparagine synthetase. There are six genes in Arabidopsis that encode aspartate aminotransferase, two for the cytosolic isoform (ASP2 and ASP4), two (ASP5 and AtAAT) for the chloroplast, one (ASP1) for mitochondrial, and one (ASP3) for peroxisomal. ASP2 encodes the major cytosolic isoform. It is responsible for synthesizing the bulk of aspartate in the light, which supplies the precursor for asparagine synthesis in the dark[PMID 12068109]. The chloroplast, mitochondrial and peroxisomal isoforms, along with malate dehydrogenase, are predicted to be involved in shuttling reducing powers (NADH) between subcellular compartments via the malate-aspartate shuttle[PMID 16623902]. There are three genes in Arabidopsis encoding asparagine synthetase. ASN1 and ASN2 are the predominantly expressed genes, and they are mainly detected in the shoots. ASN1 is indicated to be involved in asparagine synthesis in the dark, for nitrogen storage and transport. ASN2 is predicted to be involved in asparagine synthesis in the light, for protein biosynthesis, or for ammonia detoxification under ammonia rich conditions[PMID 9881155].
